Clusters of the STRING functional association network
Organism: Dinothrombium tinctorium

Glucose-methanol-choline oxidoreductase: B4U79_05645 (GMC oxidoreductase-like protein 1); B4U79_17396 (Putative GMC-type oxidoreductase-like protein); B4U79_18031 (GMC oxidoreductase-like protein 1); B4U79_09338 (Glucose dehydrogenase (Acceptor)-like protein 3); B4U79_12791 (Glucose dehydrogenase (Acceptor)-like protein 3); B4U79_03798 (Glucose dehydrogenase (Acceptor)-like protein 3); B4U79_14274 (Glucose dehydrogenase (Acceptor)-like protein 3); B4U79_05306 (Glucose dehydrogenase (Acceptor)-like protein 3)
O-methyltransferase COMT-type: B4U79_18795 (Methyltransf_2 domain-containing protein); B4U79_18646 (Methyltransf_2 domain-containing protein); B4U79_16981 (Methyltransferase-like protein); B4U79_18757 (O-methyltransferase: family 2-like protein); B4U79_18261 (Hydroxyneurosporene methyltransferase-like protein); B4U79_18911 (Methyltransf_2 domain-containing protein); B4U79_17058 (Methyltransferase-like protein); B4U79_18864 (Uncharacterized protein); B4U79_17107 (O-methyltransferase-like protein); B4U79_17036 (Methyltransf_2 domain-containing protein); B4U79_18794 (Methyltransf_2 domain-containing protein); B4U79_16513 (Methyltransf_2 domain-containing protein); B4U79_16980 (Methyltransf_2 domain-containing protein); B4U79_18868 (Methyltransferase-like protein); B4U79_16238 (Methyltransf_2 domain-containing protein); B4U79_17031 (Hydroxyneurosporene methyltransferase-like protein); B4U79_17020 (O-methyltransferase-like protein); B4U79_16119 (Uncharacterized protein); B4U79_17572 (Methyltransferase-like protein); B4U79_18890 (O-demethylpuromycin O-methyltransferase-like protein); B4U79_17432 (Hydroxyneurosporene methyltransferase-like protein); B4U79_16118 (Methyltransf_2 domain-containing protein); B4U79_17178 (Hydroxyneurosporene-O-methyltransferase-like protein); B4U79_17159 (Methyltransferase-like protein); B4U79_18884 (Methyltransferase-like protein); B4U79_16912 (Methyltransf_2 domain-containing protein); B4U79_18666 (O-demethylpuromycin O-methyltransferase-like protein); B4U79_16106 (Methyltransf_2 domain-containing protein); B4U79_17431 (Uncharacterized protein); B4U79_17914 (Methyltransferase-like protein)
O-methyltransferase COMT-type: B4U79_18795 (Methyltransf_2 domain-containing protein); B4U79_18646 (Methyltransf_2 domain-containing protein); B4U79_16981 (Methyltransferase-like protein); B4U79_18757 (O-methyltransferase: family 2-like protein); B4U79_18261 (Hydroxyneurosporene methyltransferase-like protein); B4U79_18911 (Methyltransf_2 domain-containing protein); B4U79_17058 (Methyltransferase-like protein); B4U79_18864 (Uncharacterized protein); B4U79_17107 (O-methyltransferase-like protein); B4U79_17036 (Methyltransf_2 domain-containing protein); B4U79_18794 (Methyltransf_2 domain-containing protein); B4U79_18868 (Methyltransferase-like protein); B4U79_16238 (Methyltransf_2 domain-containing protein); B4U79_17031 (Hydroxyneurosporene methyltransferase-like protein); B4U79_17020 (O-methyltransferase-like protein); B4U79_18890 (O-demethylpuromycin O-methyltransferase-like protein); B4U79_17432 (Hydroxyneurosporene methyltransferase-like protein); B4U79_16118 (Methyltransf_2 domain-containing protein); B4U79_17178 (Hydroxyneurosporene-O-methyltransferase-like protein); B4U79_17159 (Methyltransferase-like protein); B4U79_18884 (Methyltransferase-like protein); B4U79_16912 (Methyltransf_2 domain-containing protein); B4U79_18666 (O-demethylpuromycin O-methyltransferase-like protein); B4U79_16106 (Methyltransf_2 domain-containing protein); B4U79_17431 (Uncharacterized protein)
O-methyltransferase COMT-type: B4U79_18795 (Methyltransf_2 domain-containing protein); B4U79_18646 (Methyltransf_2 domain-containing protein); B4U79_16981 (Methyltransferase-like protein); B4U79_18757 (O-methyltransferase: family 2-like protein); B4U79_18261 (Hydroxyneurosporene methyltransferase-like protein); B4U79_18911 (Methyltransf_2 domain-containing protein); B4U79_17058 (Methyltransferase-like protein); B4U79_18864 (Uncharacterized protein); B4U79_17107 (O-methyltransferase-like protein); B4U79_18794 (Methyltransf_2 domain-containing protein); B4U79_18868 (Methyltransferase-like protein); B4U79_16238 (Methyltransf_2 domain-containing protein); B4U79_17031 (Hydroxyneurosporene methyltransferase-like protein); B4U79_17020 (O-methyltransferase-like protein); B4U79_18890 (O-demethylpuromycin O-methyltransferase-like protein); B4U79_17178 (Hydroxyneurosporene-O-methyltransferase-like protein); B4U79_18884 (Methyltransferase-like protein); B4U79_18666 (O-demethylpuromycin O-methyltransferase-like protein); B4U79_16106 (Methyltransf_2 domain-containing protein); B4U79_17431 (Uncharacterized protein)
O-methyltransferase COMT-type: B4U79_18646 (Methyltransf_2 domain-containing protein); B4U79_16981 (Methyltransferase-like protein); B4U79_18757 (O-methyltransferase: family 2-like protein); B4U79_18261 (Hydroxyneurosporene methyltransferase-like protein); B4U79_18911 (Methyltransf_2 domain-containing protein); B4U79_17058 (Methyltransferase-like protein); B4U79_18864 (Uncharacterized protein); B4U79_17107 (O-methyltransferase-like protein); B4U79_18868 (Methyltransferase-like protein); B4U79_17031 (Hydroxyneurosporene methyltransferase-like protein); B4U79_17020 (O-methyltransferase-like protein); B4U79_18890 (O-demethylpuromycin O-methyltransferase-like protein); B4U79_18884 (Methyltransferase-like protein); B4U79_18666 (O-demethylpuromycin O-methyltransferase-like protein); B4U79_17431 (Uncharacterized protein)
O-methyltransferase COMT-type: B4U79_18646 (Methyltransf_2 domain-containing protein); B4U79_18911 (Methyltransf_2 domain-containing protein); B4U79_17058 (Methyltransferase-like protein); B4U79_18864 (Uncharacterized protein); B4U79_17107 (O-methyltransferase-like protein); B4U79_18868 (Methyltransferase-like protein); B4U79_17031 (Hydroxyneurosporene methyltransferase-like protein); B4U79_18890 (O-demethylpuromycin O-methyltransferase-like protein); B4U79_18884 (Methyltransferase-like protein); B4U79_18666 (O-demethylpuromycin O-methyltransferase-like protein)
O-methyltransferase COMT-type: B4U79_18911 (Methyltransf_2 domain-containing protein); B4U79_17058 (Methyltransferase-like protein); B4U79_17107 (O-methyltransferase-like protein); B4U79_18868 (Methyltransferase-like protein); B4U79_18884 (Methyltransferase-like protein)
Melatonin metabolic process: B4U79_16513 (Methyltransf_2 domain-containing protein); B4U79_16980 (Methyltransf_2 domain-containing protein); B4U79_16119 (Uncharacterized protein); B4U79_17572 (Methyltransferase-like protein); B4U79_17914 (Methyltransferase-like protein)
Regulation of cholesterol metabolic process: B4U79_15066 (Tetratricopeptide repeat protein 39B-like protein); B4U79_02229 (Tetratricopeptide repeat protein 39B-like protein); B4U79_06436 (Tetratricopeptide repeat protein 39B-like protein); B4U79_04174 (Tetratricopeptide repeat protein 39B-like protein); B4U79_00363 (Tetratricopeptide repeat protein 39B-like protein); B4U79_17763 (Tetratricopeptide repeat protein 39B-like protein); B4U79_16181 (Tetratricopeptide repeat protein 39B-like protein); B4U79_15219 (Tetratricopeptide repeat protein 39B-like protein); B4U79_12793 (Tetratricopeptide repeat protein 39B-like isoform X1); B4U79_06554 (Tetratricopeptide repeat protein 39B-like protein); B4U79_06437 (Tetratricopeptide repeat protein 39B-like protein); B4U79_10805 (Tetratricopeptide repeat protein 39B-like protein); B4U79_00268 (Tetratricopeptide repeat protein 39B-like protein); B4U79_15873 (Tetratricopeptide repeat protein 39B-like protein); B4U79_08528 (Tetratricopeptide repeat protein 39B-like protein); B4U79_07924 (Tetratricopeptide repeat protein 39B-like protein); B4U79_16693 (Tetratricopeptide repeat protein 39B-like protein); B4U79_08626 (Tetratricopeptide repeat protein 39B-like protein); B4U79_01173 (Tetratricopeptide repeat protein 39B-like protein); B4U79_01247 (Tetratricopeptide repeat protein 39B-like protein); B4U79_18295 (Tetratricopeptide repeat protein 39B-like protein); B4U79_15874 (Tetratricopeptide repeat protein 39B-like protein); B4U79_13634 (Tetratricopeptide repeat protein 39B-like protein)
Regulation of cholesterol metabolic process: B4U79_15066 (Tetratricopeptide repeat protein 39B-like protein); B4U79_02229 (Tetratricopeptide repeat protein 39B-like protein); B4U79_04174 (Tetratricopeptide repeat protein 39B-like protein); B4U79_00363 (Tetratricopeptide repeat protein 39B-like protein); B4U79_17763 (Tetratricopeptide repeat protein 39B-like protein); B4U79_16181 (Tetratricopeptide repeat protein 39B-like protein); B4U79_15219 (Tetratricopeptide repeat protein 39B-like protein); B4U79_12793 (Tetratricopeptide repeat protein 39B-like isoform X1); B4U79_06554 (Tetratricopeptide repeat protein 39B-like protein); B4U79_10805 (Tetratricopeptide repeat protein 39B-like protein); B4U79_00268 (Tetratricopeptide repeat protein 39B-like protein); B4U79_08528 (Tetratricopeptide repeat protein 39B-like protein); B4U79_07924 (Tetratricopeptide repeat protein 39B-like protein); B4U79_08626 (Tetratricopeptide repeat protein 39B-like protein); B4U79_01173 (Tetratricopeptide repeat protein 39B-like protein); B4U79_01247 (Tetratricopeptide repeat protein 39B-like protein); B4U79_18295 (Tetratricopeptide repeat protein 39B-like protein); B4U79_13634 (Tetratricopeptide repeat protein 39B-like protein)
Regulation of cholesterol metabolic process: B4U79_15066 (Tetratricopeptide repeat protein 39B-like protein); B4U79_02229 (Tetratricopeptide repeat protein 39B-like protein); B4U79_00363 (Tetratricopeptide repeat protein 39B-like protein); B4U79_17763 (Tetratricopeptide repeat protein 39B-like protein); B4U79_16181 (Tetratricopeptide repeat protein 39B-like protein); B4U79_15219 (Tetratricopeptide repeat protein 39B-like protein); B4U79_12793 (Tetratricopeptide repeat protein 39B-like isoform X1); B4U79_06554 (Tetratricopeptide repeat protein 39B-like protein); B4U79_08528 (Tetratricopeptide repeat protein 39B-like protein); B4U79_07924 (Tetratricopeptide repeat protein 39B-like protein); B4U79_08626 (Tetratricopeptide repeat protein 39B-like protein); B4U79_01247 (Tetratricopeptide repeat protein 39B-like protein); B4U79_18295 (Tetratricopeptide repeat protein 39B-like protein)
Regulation of cholesterol metabolic process: B4U79_15066 (Tetratricopeptide repeat protein 39B-like protein); B4U79_16181 (Tetratricopeptide repeat protein 39B-like protein); B4U79_06554 (Tetratricopeptide repeat protein 39B-like protein); B4U79_07924 (Tetratricopeptide repeat protein 39B-like protein); B4U79_18295 (Tetratricopeptide repeat protein 39B-like protein)
Heme export: B4U79_16744 (Feline leukemia virus subgroup C receptor-related protein 2-like prote); B4U79_16598 (Feline leukemia virus subgroup C receptor-related protein 2-like prote); B4U79_16502 (Feline leukemia virus subgroup C receptor-related protein 2-like prote); B4U79_19041 (Feline leukemia virus subgroup C receptor-related protein 2-like prote); B4U79_16831 (Putative MFS-type transporter C09D4.1-like protein); B4U79_18239 (Feline leukemia virus subgroup C receptor-related protein 2-like prote); B4U79_18413 (Putative MFS-type transporter C09D4.1-like protein); B4U79_17712 (Feline leukemia virus subgroup C receptor-related protein 1-like prote); B4U79_16641 (Feline leukemia virus subgroup C receptor-related protein 2-like prote); B4U79_17581 (Feline leukemia virus subgroup C receptor-related protein 2-like isofo); B4U79_16396 (MFS domain-containing protein); B4U79_18003 (Uncharacterized protein); B4U79_17201 (Putative MFS-type transporter-like protein); B4U79_13042 (Uncharacterized protein); B4U79_16597 (Feline leukemia virus subgroup C receptor-related protein 2-like prote); B4U79_16218 (Feline leukemia virus subgroup C receptor-related protein 2-like isofo); B4U79_17836 (Feline leukemia virus subgroup C receptor-related protein 2-like prote); B4U79_19190 (Feline leukemia virus subgroup C receptor-related protein 2-like isofo); B4U79_13974 (Feline leukemia virus subgroup C receptor-related protein 2-like prote); B4U79_18519 (Uncharacterized protein); B4U79_18940 (Uncharacterized protein); B4U79_16991 (Putative MFS-type transporter C09D4.1-like isoform X5); B4U79_17355 (Putative MFS-type transporter C09D4.1-like protein); B4U79_17354 (Feline leukemia virus subgroup C receptor-related protein 2-like prote); B4U79_16336 (MFS domain-containing protein); B4U79_17228 (MFS domain-containing protein); B4U79_19086 (Feline leukemia virus subgroup C receptor-related protein 2-like prote); B4U79_03247 (MFS domain-containing protein); B4U79_16120 (Putative MFS-type transporter C09D4.1-like protein); B4U79_17353 (Feline leukemia virus subgroup C receptor-related protein 2-like isofo); B4U79_16640 (Feline leukemia virus subgroup C receptor-related protein 2-like prote); B4U79_16397 (Putative MFS-type transporter C09D4.1-like protein); B4U79_16256 (Feline leukemia virus subgroup C receptor-related protein 2-like prote); B4U79_18108 (Putative transporter C09D4.1-like protein); B4U79_17846 (Feline leukemia virus subgroup C receptor-related protein 2-like isofo); B4U79_16335 (Putative MFS-type transporter C09D4.1-like protein); B4U79_18408 (Uncharacterized protein); B4U79_19092 (Uncharacterized protein); B4U79_18002 (Putative transporter C09D4.1-like protein); B4U79_06931 (MFS domain-containing protein); B4U79_18625 (Feline leukemia virus subgroup C receptor-related protein 2-like prote); B4U79_16778 (Feline leukemia virus subgroup C receptor-related protein 1-like prote); B4U79_03422 (Putative MFS-type transporter C09D4.1-like isoform X1); B4U79_18520 (Uncharacterized protein); B4U79_19143 (Feline leukemia virus subgroup C receptor-related protein 2-like isofo); B4U79_16642 (Feline leukemia virus subgroup C receptor-related protein 2-like prote); B4U79_13262 (Putative MFS-type transporter C09D4.1-like protein); B4U79_16617 (Putative MFS-type transporter C09D4.1-like protein); B4U79_16610 (MFS domain-containing protein); B4U79_18393 (Feline leukemia virus subgroup C receptor-related protein 2-like prote); B4U79_17759 (MFS domain-containing protein); B4U79_18144 (Major facilitator superfamily MFS-1 domain containing protein-like pro); B4U79_18109 (Putative transporter C09D4.1-like protein); B4U79_18093 (Uncharacterized protein); B4U79_03788 (MFS domain-containing protein); B4U79_16272 (MFS domain-containing protein)
Heme export: B4U79_16744 (Feline leukemia virus subgroup C receptor-related protein 2-like prote); B4U79_16598 (Feline leukemia virus subgroup C receptor-related protein 2-like prote); B4U79_16502 (Feline leukemia virus subgroup C receptor-related protein 2-like prote); B4U79_19041 (Feline leukemia virus subgroup C receptor-related protein 2-like prote); B4U79_16831 (Putative MFS-type transporter C09D4.1-like protein); B4U79_18239 (Feline leukemia virus subgroup C receptor-related protein 2-like prote); B4U79_18413 (Putative MFS-type transporter C09D4.1-like protein); B4U79_17712 (Feline leukemia virus subgroup C receptor-related protein 1-like prote); B4U79_16641 (Feline leukemia virus subgroup C receptor-related protein 2-like prote); B4U79_17581 (Feline leukemia virus subgroup C receptor-related protein 2-like isofo); B4U79_16396 (MFS domain-containing protein); B4U79_18003 (Uncharacterized protein); B4U79_13042 (Uncharacterized protein); B4U79_16597 (Feline leukemia virus subgroup C receptor-related protein 2-like prote); B4U79_16218 (Feline leukemia virus subgroup C receptor-related protein 2-like isofo); B4U79_17836 (Feline leukemia virus subgroup C receptor-related protein 2-like prote); B4U79_19190 (Feline leukemia virus subgroup C receptor-related protein 2-like isofo); B4U79_13974 (Feline leukemia virus subgroup C receptor-related protein 2-like prote); B4U79_18940 (Uncharacterized protein); B4U79_16991 (Putative MFS-type transporter C09D4.1-like isoform X5); B4U79_17355 (Putative MFS-type transporter C09D4.1-like protein); B4U79_17354 (Feline leukemia virus subgroup C receptor-related protein 2-like prote); B4U79_16336 (MFS domain-containing protein); B4U79_17228 (MFS domain-containing protein); B4U79_19086 (Feline leukemia virus subgroup C receptor-related protein 2-like prote); B4U79_03247 (MFS domain-containing protein); B4U79_16120 (Putative MFS-type transporter C09D4.1-like protein); B4U79_17353 (Feline leukemia virus subgroup C receptor-related protein 2-like isofo); B4U79_16640 (Feline leukemia virus subgroup C receptor-related protein 2-like prote); B4U79_16397 (Putative MFS-type transporter C09D4.1-like protein); B4U79_16256 (Feline leukemia virus subgroup C receptor-related protein 2-like prote); B4U79_18108 (Putative transporter C09D4.1-like protein); B4U79_17846 (Feline leukemia virus subgroup C receptor-related protein 2-like isofo); B4U79_16335 (Putative MFS-type transporter C09D4.1-like protein); B4U79_18408 (Uncharacterized protein); B4U79_19092 (Uncharacterized protein); B4U79_18002 (Putative transporter C09D4.1-like protein); B4U79_06931 (MFS domain-containing protein); B4U79_18625 (Feline leukemia virus subgroup C receptor-related protein 2-like prote); B4U79_03422 (Putative MFS-type transporter C09D4.1-like isoform X1); B4U79_19143 (Feline leukemia virus subgroup C receptor-related protein 2-like isofo); B4U79_13262 (Putative MFS-type transporter C09D4.1-like protein); B4U79_16617 (Putative MFS-type transporter C09D4.1-like protein); B4U79_16610 (MFS domain-containing protein); B4U79_18393 (Feline leukemia virus subgroup C receptor-related protein 2-like prote); B4U79_17759 (MFS domain-containing protein); B4U79_18144 (Major facilitator superfamily MFS-1 domain containing protein-like pro); B4U79_18109 (Putative transporter C09D4.1-like protein); B4U79_18093 (Uncharacterized protein); B4U79_03788 (MFS domain-containing protein); B4U79_16272 (MFS domain-containing protein)
Heme export: B4U79_16598 (Feline leukemia virus subgroup C receptor-related protein 2-like prote); B4U79_16502 (Feline leukemia virus subgroup C receptor-related protein 2-like prote); B4U79_19041 (Feline leukemia virus subgroup C receptor-related protein 2-like prote); B4U79_16831 (Putative MFS-type transporter C09D4.1-like protein); B4U79_18239 (Feline leukemia virus subgroup C receptor-related protein 2-like prote); B4U79_17712 (Feline leukemia virus subgroup C receptor-related protein 1-like prote); B4U79_16641 (Feline leukemia virus subgroup C receptor-related protein 2-like prote); B4U79_17581 (Feline leukemia virus subgroup C receptor-related protein 2-like isofo); B4U79_16396 (MFS domain-containing protein); B4U79_18003 (Uncharacterized protein); B4U79_13042 (Uncharacterized protein); B4U79_16597 (Feline leukemia virus subgroup C receptor-related protein 2-like prote); B4U79_16218 (Feline leukemia virus subgroup C receptor-related protein 2-like isofo); B4U79_17836 (Feline leukemia virus subgroup C receptor-related protein 2-like prote); B4U79_19190 (Feline leukemia virus subgroup C receptor-related protein 2-like isofo); B4U79_13974 (Feline leukemia virus subgroup C receptor-related protein 2-like prote); B4U79_18940 (Uncharacterized protein); B4U79_16991 (Putative MFS-type transporter C09D4.1-like isoform X5); B4U79_17355 (Putative MFS-type transporter C09D4.1-like protein); B4U79_17228 (MFS domain-containing protein); B4U79_19086 (Feline leukemia virus subgroup C receptor-related protein 2-like prote); B4U79_03247 (MFS domain-containing protein); B4U79_16120 (Putative MFS-type transporter C09D4.1-like protein); B4U79_17353 (Feline leukemia virus subgroup C receptor-related protein 2-like isofo); B4U79_16640 (Feline leukemia virus subgroup C receptor-related protein 2-like prote); B4U79_16397 (Putative MFS-type transporter C09D4.1-like protein); B4U79_16256 (Feline leukemia virus subgroup C receptor-related protein 2-like prote); B4U79_18108 (Putative transporter C09D4.1-like protein); B4U79_17846 (Feline leukemia virus subgroup C receptor-related protein 2-like isofo); B4U79_18408 (Uncharacterized protein); B4U79_19092 (Uncharacterized protein); B4U79_06931 (MFS domain-containing protein); B4U79_18625 (Feline leukemia virus subgroup C receptor-related protein 2-like prote); B4U79_03422 (Putative MFS-type transporter C09D4.1-like isoform X1); B4U79_19143 (Feline leukemia virus subgroup C receptor-related protein 2-like isofo); B4U79_13262 (Putative MFS-type transporter C09D4.1-like protein); B4U79_16617 (Putative MFS-type transporter C09D4.1-like protein); B4U79_16610 (MFS domain-containing protein); B4U79_18393 (Feline leukemia virus subgroup C receptor-related protein 2-like prote); B4U79_17759 (MFS domain-containing protein); B4U79_18144 (Major facilitator superfamily MFS-1 domain containing protein-like pro); B4U79_18109 (Putative transporter C09D4.1-like protein); B4U79_18093 (Uncharacterized protein); B4U79_03788 (MFS domain-containing protein); B4U79_16272 (MFS domain-containing protein)
Heme export: B4U79_16598 (Feline leukemia virus subgroup C receptor-related protein 2-like prote); B4U79_16502 (Feline leukemia virus subgroup C receptor-related protein 2-like prote); B4U79_16831 (Putative MFS-type transporter C09D4.1-like protein); B4U79_18239 (Feline leukemia virus subgroup C receptor-related protein 2-like prote); B4U79_17712 (Feline leukemia virus subgroup C receptor-related protein 1-like prote); B4U79_16641 (Feline leukemia virus subgroup C receptor-related protein 2-like prote); B4U79_17581 (Feline leukemia virus subgroup C receptor-related protein 2-like isofo); B4U79_16396 (MFS domain-containing protein); B4U79_13042 (Uncharacterized protein); B4U79_16597 (Feline leukemia virus subgroup C receptor-related protein 2-like prote); B4U79_16218 (Feline leukemia virus subgroup C receptor-related protein 2-like isofo); B4U79_17836 (Feline leukemia virus subgroup C receptor-related protein 2-like prote); B4U79_19190 (Feline leukemia virus subgroup C receptor-related protein 2-like isofo); B4U79_13974 (Feline leukemia virus subgroup C receptor-related protein 2-like prote); B4U79_16991 (Putative MFS-type transporter C09D4.1-like isoform X5); B4U79_17228 (MFS domain-containing protein); B4U79_19086 (Feline leukemia virus subgroup C receptor-related protein 2-like prote); B4U79_03247 (MFS domain-containing protein); B4U79_16120 (Putative MFS-type transporter C09D4.1-like protein); B4U79_17353 (Feline leukemia virus subgroup C receptor-related protein 2-like isofo); B4U79_16640 (Feline leukemia virus subgroup C receptor-related protein 2-like prote); B4U79_16397 (Putative MFS-type transporter C09D4.1-like protein); B4U79_16256 (Feline leukemia virus subgroup C receptor-related protein 2-like prote); B4U79_18108 (Putative transporter C09D4.1-like protein); B4U79_17846 (Feline leukemia virus subgroup C receptor-related protein 2-like isofo); B4U79_18408 (Uncharacterized protein); B4U79_19092 (Uncharacterized protein); B4U79_06931 (MFS domain-containing protein); B4U79_18625 (Feline leukemia virus subgroup C receptor-related protein 2-like prote); B4U79_19143 (Feline leukemia virus subgroup C receptor-related protein 2-like isofo); B4U79_13262 (Putative MFS-type transporter C09D4.1-like protein); B4U79_16617 (Putative MFS-type transporter C09D4.1-like protein); B4U79_16610 (MFS domain-containing protein); B4U79_17759 (MFS domain-containing protein); B4U79_18144 (Major facilitator superfamily MFS-1 domain containing protein-like pro); B4U79_18109 (Putative transporter C09D4.1-like protein); B4U79_18093 (Uncharacterized protein); B4U79_03788 (MFS domain-containing protein); B4U79_16272 (MFS domain-containing protein)
Heme export: B4U79_16598 (Feline leukemia virus subgroup C receptor-related protein 2-like prote); B4U79_16502 (Feline leukemia virus subgroup C receptor-related protein 2-like prote); B4U79_16831 (Putative MFS-type transporter C09D4.1-like protein); B4U79_18239 (Feline leukemia virus subgroup C receptor-related protein 2-like prote); B4U79_17712 (Feline leukemia virus subgroup C receptor-related protein 1-like prote); B4U79_16641 (Feline leukemia virus subgroup C receptor-related protein 2-like prote); B4U79_16396 (MFS domain-containing protein); B4U79_13042 (Uncharacterized protein); B4U79_16218 (Feline leukemia virus subgroup C receptor-related protein 2-like isofo); B4U79_16991 (Putative MFS-type transporter C09D4.1-like isoform X5); B4U79_17228 (MFS domain-containing protein); B4U79_19086 (Feline leukemia virus subgroup C receptor-related protein 2-like prote); B4U79_03247 (MFS domain-containing protein); B4U79_16120 (Putative MFS-type transporter C09D4.1-like protein); B4U79_17353 (Feline leukemia virus subgroup C receptor-related protein 2-like isofo); B4U79_16640 (Feline leukemia virus subgroup C receptor-related protein 2-like prote); B4U79_16397 (Putative MFS-type transporter C09D4.1-like protein); B4U79_16256 (Feline leukemia virus subgroup C receptor-related protein 2-like prote); B4U79_18108 (Putative transporter C09D4.1-like protein); B4U79_18408 (Uncharacterized protein); B4U79_06931 (MFS domain-containing protein); B4U79_18625 (Feline leukemia virus subgroup C receptor-related protein 2-like prote); B4U79_19143 (Feline leukemia virus subgroup C receptor-related protein 2-like isofo); B4U79_13262 (Putative MFS-type transporter C09D4.1-like protein); B4U79_16617 (Putative MFS-type transporter C09D4.1-like protein); B4U79_16610 (MFS domain-containing protein); B4U79_17759 (MFS domain-containing protein); B4U79_18144 (Major facilitator superfamily MFS-1 domain containing protein-like pro); B4U79_18109 (Putative transporter C09D4.1-like protein); B4U79_18093 (Uncharacterized protein); B4U79_03788 (MFS domain-containing protein); B4U79_16272 (MFS domain-containing protein)
